signalling > calcium;minor CHO metabolism > sugar alcohols;protein > postranslational modification > kinase;protein
Chlamydomonas reinhardtii, MapMan bin assignment (MapMan 3, JGI v5.5)

Parent bin: signalling > calcium;minor CHO metabolism > sugar alcohols;protein > postranslational modification
Child terms with annotated genes: signalling > calcium;minor CHO metabolism > sugar alcohols;protein > postranslational modification > kinase;protein > postranslational modification (7)

signalling > calcium;minor CHO metabolism > sugar alcohols;protein > postranslational modification > kinase;protein > postranslational modification (7):
- CHLRE_01g048650v5 (uncharacterized protein)
- CHLRE_02g145500v5 (uncharacterized protein)
- CHLRE_07g328900v5 (uncharacterized protein)
- CHLRE_07g348450v5 (uncharacterized protein)
- CHLRE_10g418900v5 (uncharacterized protein)
- CHLRE_13g564500v5 (uncharacterized protein)
- CHLRE_13g571700v5 (uncharacterized protein)
